Glutathione metabolism in Baia soyae

Class: Sulfur metabolism. Proteins placed by automatic annotation (unreviewed entries).

Member: gamma-glutamyltransferase (EC 2.3.2.2); glutathione gamma-glutamate hydrolase (EC 3.4.19.13). Genes: EDD57_1272 (A0A4R2RTX8)
  an N-terminal (5-L-glutamyl)-[peptide] + an alpha-amino acid = 5-L-glutamyl amino acid + an N-terminal L-alpha-aminoacyl-[peptide] [RHEA:23904]
  glutathione + H2O = L-cysteinylglycine + L-glutamate [RHEA:28807]
  an S-substituted glutathione + H2O = an S-substituted L-cysteinylglycine + L-glutamate [RHEA:59468]
